C1QC: predicted functional interactions
Reactome functional interaction network. Organism: Homo sapiens.

- C1QC has a predicted functional interaction (classifier score) with BTK (0.89), CCR1 (0.94), CCR5 (0.90), CD14 (0.88), CD300C (0.89), CD300LF (0.91), CD84 (0.90), CD86 (0.91), CORO1A (0.89), CSF1R (0.91), CYBB (0.90), FCGR2A (0.89), FCGR3A (0.90), FYB1 (0.89), GPR65 (0.90), HAVCR2 (0.88), HLA-DPA1 (0.89), HLA-DQA1 (0.93), IGSF6 (0.89), LCP2 (0.93), LILRB2 (0.88), LILRB4 (0.92), LST1 (0.88), LY86 (0.90), PIK3R5 (0.89), RNASE6 (0.91), SIGLEC10 (0.89), SLAMF8 (0.89), TLR8 (0.95), TNFAIP8L2 (0.94).